L-phenylalanine biosynthesis in Mucilaginibacter ginsenosidivorax

Class: Amino-acid biosynthesis. Proteins placed by automatic annotation (unreviewed entries).

Sub-pathway: phenylpyruvate from prephenate
Step 1 of 1: prephenate dehydratase (EC 4.2.1.51). Genes: FSB76_29770 (A0A5B8W846)
  prephenate + H(+) = 3-phenylpyruvate + CO2 + H2O [RHEA:21648]
